Leeuwenhoekiella sp. A2
=======================

Carbohydrate-active enzymes of this genome, by CAZy family (locus or protein name [GenBank protein]).
Taxonomy ID: 3141460
Lineage: cellular organisms; Bacteria; Pseudomonadati; FCB group; Bacteroidota/Chlorobiota group; Bacteroidota; Flavobacteriia; Flavobacteriales; Flavobacteriaceae; Leeuwenhoekiella; unclassified Leeuwenhoekiella
Glycoside Hydrolases (GH) in 82 proteins; GlycosylTransferases (GT) in 63 proteins; Polysaccharide Lyases (PL) in 2 proteins; Carbohydrate Esterases (CE) in 11 proteins; Carbohydrate-Binding Modules (CBM) in 18 proteins

GH1 (1): ACH3PA_01440 [XOU51790.1]
GH2 (4): ACH3PA_09570 [XOU49806.1]; ACH3PA_08615 [XOU53173.1]; ACH3PA_09610 [XOU49814.1]; ACH3PA_17375 [XOU51305.1]
GH3 (5): ACH3PA_10865 (BglX) [XOU50046.1]; ACH3PA_06240 (BglX) [XOU52713.1]; ACH3PA_08490 (BglX) [XOU53148.1]; ACH3PA_03375 [XOU52161.1]; ACH3PA_11830 [XOU50233.1]
GH5 (4): ACH3PA_07180 [XOU52896.1]; ACH3PA_14275 [XOU50702.1]; ACH3PA_07165 [XOU52893.1]; ACH3PA_11145 [XOU50099.1]
GH5+CBM6 (1): ACH3PA_02460 [XOU51986.1]
GH10 (1): ACH3PA_03355 [XOU52158.1]
GH10+CBM4+CBM4+GH10 (1): ACH3PA_06840 [XOU52830.1]
GH13 (6): ACH3PA_14405 [XOU50728.1]; ACH3PA_02775 [XOU52048.1]; ACH3PA_15445 (TreS) [XOU50928.1]; ACH3PA_17130 [XOU51257.1]; ACH3PA_14400 [XOU50727.1]; ACH3PA_15400 [XOU50919.1]
GH15 (1): ACH3PA_13825 [XOU50614.1]
GH16 (1): ACH3PA_06235 [XOU52712.1]
GH20 (2): ACH3PA_05195 [XOU52510.1]; ACH3PA_09490 [XOU49791.1]
GH23 (1): ACH3PA_17015 [XOU51235.1]
GH23+CBM50+CBM50 (1): ACH3PA_07440 [XOU52945.1]
GH26 (3): ACH3PA_10870 [XOU50047.1]; ACH3PA_13050 [XOU50467.1]; ACH3PA_10890 [XOU50050.1]
GH27 (1): ACH3PA_10915 [XOU50055.1]
GH28 (1): ACH3PA_09325 [XOU53308.1]
GH30 (3): ACH3PA_02465 [XOU51987.1]; ACH3PA_02455 [XOU51985.1]; ACH3PA_02450 [XOU53328.1]
GH31 (1): ACH3PA_17115 [XOU51254.1]
GH32 (2): ACH3PA_09395 [XOU53322.1]; ACH3PA_17690 [XOU51365.1]
GH35 (1): ACH3PA_01465 [XOU51795.1]
GH36 (1): ACH3PA_09985 [XOU49882.1]
GH37 (1): ACH3PA_06450 (TreF) [XOU52755.1]
GH43 (9): ACH3PA_07170 [XOU52894.1]; ACH3PA_09930 [XOU49871.1]; ACH3PA_03330 [XOU52153.1]; ACH3PA_07160 [XOU52892.1]; ACH3PA_09940 [XOU49873.1]; ACH3PA_08620 [XOU53174.1]; ACH3PA_09935 [XOU49872.1]; ACH3PA_07175 [XOU52895.1]; ACH3PA_17630 [XOU51354.1]
GH43+CBM91 (1): ACH3PA_03325 [XOU52152.1]
GH51 (2): ACH3PA_09925 [XOU49870.1]; ACH3PA_09950 [XOU49875.1]
GH53 (1): ACH3PA_09605 [XOU49813.1]
GH63 (1): ACH3PA_17340 [XOU51298.1]
GH65 (1): ACH3PA_09410 [XOU49776.1]
GH67 (1): ACH3PA_03370 [XOU52160.1]
GH73+CBM50 (1): ACH3PA_09670 [XOU49825.1]
GH92 (4): ACH3PA_17660 [XOU51359.1]; ACH3PA_17625 [XOU51353.1]; ACH3PA_17615 [XOU51351.1]; ACH3PA_17640 [XOU51355.1]
GH97 (1): ACH3PA_17650 [XOU51357.1]
GH105 (1): ACH3PA_09245 [XOU53293.1]
GH113 (1): ACH3PA_04535 [XOU52384.1]
GH115 (1): ACH3PA_03350 [XOU52157.1]
GH125 (1): ACH3PA_17665 [XOU51360.1]
GH127 (1): ACH3PA_09945 [XOU49874.1]
GH130 (2): ACH3PA_17450 [XOU51319.1]; ACH3PA_10880 [XOU53364.1]
GH144 (2): ACH3PA_08500 [XOU53150.1]; ACH3PA_08505 [XOU53151.1]
GH147 (1): ACH3PA_09575 [XOU49807.1]
GH171 (1): ACH3PA_12180 [XOU50303.1]
GHnc (3): ACH3PA_04860 [XOU52447.1]; ACH3PA_12140 [XOU50295.1]; ACH3PA_08065 [XOU53067.1]
GT2 (27): ACH3PA_11610 [XOU50191.1]; ACH3PA_11570 [XOU50183.1]; ACH3PA_01555 [XOU51813.1]; ACH3PA_12120 [XOU50291.1]; ACH3PA_11935 [XOU50254.1]; ACH3PA_09500 [XOU49793.1]; ACH3PA_11735 [XOU50214.1]; ACH3PA_11545 [XOU50178.1]; ACH3PA_04085 [XOU52298.1]; ACH3PA_04560 [XOU52389.1]; ACH3PA_11550 [XOU50179.1]; ACH3PA_01695 [XOU51841.1]; ACH3PA_17735 [XOU51372.1]; ACH3PA_13115 [XOU50480.1]; ACH3PA_04525 [XOU52382.1]; ACH3PA_05785 [XOU52624.1]; ACH3PA_11605 [XOU50190.1]; ACH3PA_04565 [XOU52390.1]; ACH3PA_13935 [XOU50636.1]; ACH3PA_11485 [XOU50167.1]; ACH3PA_13300 [XOU50514.1]; ACH3PA_01680 [XOU51838.1]; ACH3PA_14145 [XOU50678.1]; ACH3PA_17730 [XOU51371.1]; ACH3PA_07510 [XOU52959.1]; ACH3PA_11540 [XOU50177.1]; ACH3PA_09095 [XOU53265.1]
GT4 (18): ACH3PA_13290 [XOU50512.1]; ACH3PA_17930 [XOU51411.1]; ACH3PA_13135 [XOU50484.1]; ACH3PA_11620 [XOU50193.1]; ACH3PA_11630 [XOU50195.1]; ACH3PA_01670 [XOU51836.1]; ACH3PA_01690 [XOU51840.1]; ACH3PA_11600 [XOU50189.1]; ACH3PA_01430 [XOU51788.1]; ACH3PA_07475 [XOU52952.1]; ACH3PA_17445 [XOU51318.1]; ACH3PA_07495 [XOU52956.1]; ACH3PA_11595 [XOU50188.1]; ACH3PA_17440 [XOU51317.1]; ACH3PA_11835 (BshA) [XOU50234.1]; ACH3PA_01675 [XOU51837.1]; ACH3PA_11615 [XOU50192.1]; ACH3PA_17745 [XOU51374.1]
GT5 (2): ACH3PA_02520 [XOU51998.1]; ACH3PA_06170 (fragment) [XOU52699.1]
GT9 (2): ACH3PA_17725 [XOU51370.1]; ACH3PA_07540 [XOU52965.1]
GT19 (1): ACH3PA_10085 (LpxB) [XOU49901.1]
GT20 (1): ACH3PA_13820 [XOU50613.1]
GT26 (1): ACH3PA_13140 [XOU50485.1]
GT28 (1): ACH3PA_10775 (MurG) [XOU50029.1]
GT30 (1): ACH3PA_08760 [XOU53199.1]
GT51 (2): ACH3PA_07720 [XOU53001.1]; ACH3PA_16410 [XOU51116.1]
GT119 (2): ACH3PA_10770 [XOU50028.1]; ACH3PA_10110 (RodA) [XOU49906.1]
GT122 (1): ACH3PA_01630 (fragment) [XOU51828.1]
GTnc (4): ACH3PA_11565 (fragment) [XOU50182.1]; ACH3PA_03055 [XOU52100.1]; ACH3PA_04050 [XOU52291.1]; ACH3PA_18215 [XOU51466.1]
PL1+CE8 (1): ACH3PA_09320 [XOU53307.1]
PL9 (1): ACH3PA_09340 [XOU53311.1]
CE2 (1): ACH3PA_10850 [XOU50043.1]
CE4 (1): ACH3PA_04965 [XOU52467.1]
CE8 (1): ACH3PA_09335 [XOU53310.1]
CE11 (2): ACH3PA_16085 [XOU51053.1]; ACH3PA_15910 [XOU51019.1]
CE12 (1): ACH3PA_09345 [XOU53312.1]
CE14 (1): ACH3PA_13410 (Bshb1) [XOU50536.1]
CE15 (1): ACH3PA_17360 [XOU51302.1]
CE15+CBM9 (1): ACH3PA_09350 [XOU53313.1]
CE20 (1): ACH3PA_03345 [XOU52156.1]
CBM6 (1): ACH3PA_03310 [XOU52149.1]
CBM32 (1): ACH3PA_17675 [XOU51362.1]
CBM48+GH13 (1): ACH3PA_17120 (GlgB) [XOU51255.1]
CBM50 (1): ACH3PA_06525 (LysM) [XOU52768.1]
CBM50+CBM50+CBM50+CBM50 (1): ACH3PA_13565 [XOU50565.1]
CBM57+CBM108 (1): ACH3PA_12005 [XOU50268.1]
CBM98+CBM48+GH13 (1): ACH3PA_14375 [XOU50722.1]
CBM102+CBM102 (1): ACH3PA_06250 [XOU52715.1]
CBM103+GH16 (1): ACH3PA_06245 [XOU52714.1]
CBMnc (1): ACH3PA_13850 [XOU50619.1]